A KEGG organism pathway
Organism: Klebsiella michiganensis E718 (Prokaryotes > Bacteria > Enterobacteria > Klebsiella)
Genes are placed on KEGG's reference pathway by orthology. The organism may not use every step.

Genes
- A225_0154: Undecaprenyl-phosphate N-acetylglucosaminyl 1-phosphate transferase [K02851; EC 2.7.8.33, 2.7.8.35]

The pathway described above: O-Antigen repeat unit biosynthesis - Klebsiella michiganensis E718
KEGG pathway koe00542
Class: Metabolism > Glycan biosynthesis and metabolism

O-antigen is a repetitive glycan polymer synthesized as the most variable part in the lipopolysaccharide (LPS) biosynthesis (map00541). Structural diversity of O-antigen repeat units results from genetic diversity as summarized here for completely sequenced Escherichia coli genomes, many of which are for pathogenic strains.
